Thiamine diphosphate biosynthesis in Metallosphaera yellowstonensis MK1

Class: Cofactor biosynthesis. Proteins placed by automatic annotation (unreviewed entries).

Sub-pathway: thiamine diphosphate from thiamine phosphate
Step 1 of 1: thiamine-phosphate kinase (EC 2.7.4.16). Genes: thiL (MetMK1DRAFT_00022900, H2C6U6)
  thiamine phosphate + ATP = thiamine diphosphate + ADP [RHEA:15913]

Not placed at a step:
Member: sulfide-dependent adenosine diphosphate thiazole synthase (EC 2.4.2.59). Genes: thi4 (MetMK1DRAFT_00023630, H2C716)
  hydrogen sulfide + glycine + NAD(+) = ADP-5-ethyl-4-methylthiazole-2-carboxylate + nicotinamide + 3 H2O + H(+) [RHEA:55704]
